Organism: Neotamlana nanhaiensis. Proteins placed by automatic annotation (unreviewed entries).

Sub-pathway: L-glutamate from L-proline
Step 2 of 2: L-glutamate gamma-semialdehyde dehydrogenase (EC 1.2.1.88). Genes: PK35_06445 (A0A0D7W318)
  L-glutamate 5-semialdehyde + NAD(+) + H2O = L-glutamate + NADH + 2 H(+) [RHEA:30235]

Pathway: L-proline degradation into L-glutamate (amino-acid degradation) in Neotamlana nanhaiensis.
